EMBL GEMs Bartonella grahamii as4aup: Exchange and demand reactions
Organism: Bartonella grahamii as4aup
105 reactions.

Boundary reactions, extracellular space, both ways: H2O; H+; L-Leucine; 3-Oxoadipate; L-alanine-D-glutamate-meso-2,6-diaminoheptanedioate; L-Alanine; Chloride; L-alanine-D-glutamate-meso-2,6-diaminoheptanedioate-D-alanine; Acetaldehyde; Acetate; Choline; Phosphate; Ammonium; 2-Oxoglutarate; D-Alanyl-D-alanine; L-Asparagine; D-Alanine; L-Glutamine; Glycine; L-Threonine; L-Arginine; AMP; Cys-Gly; N-Acetyl-D-glucosamine(anhydrous)N-Acetylmuramic acid; Fe3+; L-Lysine; L-Aspartate; L-Phenylalanine; Potassium; L-Proline; Beta-Alanine; Methanol; Butyrate (n-C4:0); Benzoate; Calcium; Citrate; Magnesium; Mn2+; Co2+; Zinc; Succinate; Formate; CO2; Cu2+; O2; L-Glutamate; D-Serine; Phosphoethanolamine KDO(2)-lipid (A); Tetradecanoate (n-C14:0); Ethanol; H2; D-Fructose 6-phosphate; Fe2+; Enterochelin; Fe-enterobactin; Folate; D-Fructose; Sn-Glycero-3-phosphocholine; Sn-Glycero-3-phospho-1-inositol; Glycerophosphoserine; D-Glucuronate; Glycerol 3-phosphate; Glycerol 2-phosphate; Glycerol; Guanine; Hydrogen sulfide; L-Histidine; 4-Hydroxyphenylacetate; Hypoxanthine; L-Isoleucine; Myo-Inositol; KDO(2)-lipid IV(A); Two linked disacharide pentapeptide murein units (uncrosslinked, middle of chain); Two disacharide linked murein units, pentapeptide crosslinked tetrapeptide (A2pm->D-ala) (middle of chain); Three disacharide linked murein units (pentapeptide crosslinked tetrapeptide (A2pm->D-ala) tetrapeptide corsslinked tetrapeptide (A2pm->D-ala)) (middle of chain); Two disacharide linked murein units, tetrapeptide corsslinked tetrapeptide (A2pm->D-ala) (middle of chain); Three disacharide linked murein units (tetrapeptide crosslinked tetrapeptide (A2pm->D-ala) & tetrapeptide corsslinked tetrapeptide (A2pm->D-ala)) (middle of chain); Two linked disacharide pentapeptide and tetrapeptide murein units (uncrosslinked, middle of chain); Two linked disacharide tetrapeptide murein units (uncrosslinked, middle of chain); Two linked disacharide tetrapeptide and tripeptide murein units (uncrosslinked, middle of chain); Two linked disacharide pentapeptide and tripeptide murein units (uncrosslinked, middle of chain); L-Methionine; Undecaprenyl-diphospho-N-acetylmuramoyl-(N-acetylglucosamine)-L-ala-D-glu-meso-2,6-diaminopimeloyl-D-ala-D-ala; Nitrite; N Ribosylnicotinamide C11H15N2O5; Nitrate; Propionate (n-C3:0); L-Prolinylglycine; Pyruvate; Sulfate; L-Tryptophan; L-Tyrosine; L-Valine; Spermidine; D-Ribose; Salmochelin-S4-Fe-III; Salmochelin-S4; D-Sorbitol; Shikimate; Sulfite; Sulfoacetate; Toluene; Thiosulfate.
Boundary reactions, cytosol, leaves the system: 2-Octaprenyl-6-hydroxyphenol; 4-Hydroxy-benzyl alcohol.